Protein modification > cysteine disulfide formation > mitochondrion
Vaccinium macrocarpon, MapMan bin assignment (PLAZA 5.0)

Identifier: 18.12.3
Parent bin: Protein modification > cysteine disulfide formation
Child terms with annotated genes: Protein modification > cysteine disulfide formation > mitochondrion > sulfhydryl oxidase (ERV1) (1); Protein modification > cysteine disulfide formation > mitochondrion > disulfide carrier protein (MIA40) (1)

Protein modification > cysteine disulfide formation > mitochondrion > sulfhydryl oxidase (ERV1) (1):
vmacro01971

Protein modification > cysteine disulfide formation > mitochondrion > disulfide carrier protein (MIA40) (1):
vmacro16164
